Organism: Ananas comosus
Source: MapMan bin assignment (PLAZA 5.0)

Genes assigned to this bin (2):
- Aco007188
- LOC109724488 (probable ADP-ribosylation factor GTPase-activating protein AGD14)

MapMan bin: Vesicle trafficking > post-Golgi trafficking > coat protein recruiting > ARF-GTPase activation > class IV ARF-GAP protein
Identifier: 22.3.2.3.4
Parent bin: Vesicle trafficking > post-Golgi trafficking > coat protein recruiting > ARF-GTPase activation
